# External stimuli response > temperature > sensing and signalling > temperature sensor protein (CNGC2)

Organism: Durio zibethinus
Source: MapMan bin assignment (PLAZA 5.0)

Genes assigned to this bin (3):
- Duzib187G1279
- Duzib147G0988
- Duzib147G1673

Identifier: 26.4.1.1
Parent bin: External stimuli response > temperature > sensing and signalling
